One subsystem of AGORA2 Ruminococcus bromii ERR2221220, a genome-scale metabolic model of Ruminococcus bromii ERR2221220, version 2.01: 5 reactions and 8 genes.

reaction | equation | compartment | EC | gene rule | PMID
AMP,sulfite:(FAD) oxidoreductase | AMP + Flavin adenine dinucleotide oxidized + 2 proton + Sulfite ⇌ 5-adenylyl sulfate(2-) + Flavin adenine dinucleotide reduced | cytosol | 1.8.99.2 | ERR2221220.contigs.RAST.CDS.1908 and ERR2221220.contigs.RAST.CDS.1909 | -
Adenylylsulfate sulfohydrolase | 5-adenylyl sulfate(2-) + Water ⇌ AMP + 2 proton + sulfate | cytosol | - | - | -
Sulfate adenyltransferase | ATP + GTP + Water + sulfate → 5-adenylyl sulfate(2-) + GDP + hydrogenphosphate + Diphosphate | cytosol | 2.7.7.4 | (ERR2221220.contigs.RAST.CDS.1910 or ERR2221220.contigs.RAST.CDS.1911) and ERR2221220.contigs.RAST.CDS.1912 | -
AMP,sulfite:glutathione-disulfide oxidoreductase | AMP + Oxidized glutathione + 2 proton + Sulfite → 5-adenylyl sulfate(2-) + 2 Reduced glutathione | cytosol | - | - | -
Thioredoxin reductase (EC 1.8.1.9) | proton + Nicotinamide adenine dinucleotide phosphate - reduced + Oxidized thioredoxin ⇌ Nicotinamide adenine dinucleotide phosphate + Reduced thioredoxin | cytosol | 1.8.1.9 | ERR2221220.contigs.RAST.CDS.707 or ERR2221220.contigs.RAST.CDS.1907 or ERR2221220.contigs.RAST.CDS.68 | -

Genes: ERR2221220.contigs.RAST.CDS.1908, ERR2221220.contigs.RAST.CDS.1909, ERR2221220.contigs.RAST.CDS.1910, ERR2221220.contigs.RAST.CDS.1911, ERR2221220.contigs.RAST.CDS.1912, ERR2221220.contigs.RAST.CDS.707, ERR2221220.contigs.RAST.CDS.1907, ERR2221220.contigs.RAST.CDS.68

Subsystem: Sulfur metabolism